One subsystem of Hypericibacter-adhaerens (paromita98/RECONSTRUCTION-OF-GENOME-SCALE-METABOLIC-MODEL), a genome-scale metabolic model of Hypericibacter adhaerens: 5 reactions and 3 genes.

- H2O + D-Glutamine -> NH3 + D-Glutamate in the cytosol. D-Glutamine amidohydrolase (EC 3.5.1.38, 3.5.1.2), encoded by NZ_CP042582_1_4037389_4038069. KEGG R01579; MetaNetX MNXR107063.
- NH3 + ATP + Undecaprenyl-diphospho-N-acetylmuramoyl-(N-acetylglucosamine)-L-alanyl-D-glutamyl-L-lysyl-D-alanyl-D-alanine -> Phosphate + H+ + ADP + Undecaprenyl-diphospho-N-acetylmuramoyl-(N-acetylglucosamine)-L-alanyl-D-glutaminyl-L-lysyl-D-alanyl-D-alanine in the cytosol. glutamine synthetase, putative (EC 6.3.1.2), encoded by NZ_CP042582_1_1988058_1989338 or NZ_CP042582_1_2635622_2637013.
- NH3 + ATP + Undecaprenyl-diphospho-N-acetylmuramoyl--N-acetylglucosamine-L-ala-D-glu-meso-2-6-diaminopimeloyl-D-ala-D-ala -> Phosphate + H+ + ADP + Undecaprenyl-diphospho-N-acetylmuramoyl-(N-acetylglucosamine)-L-alanyl-D-glutaminyl-meso-2,6-diaminopimeloyl-D-alanyl-D-alanine in the cytosol. glutamine synthetase, putative (EC 6.3.1.2), encoded by NZ_CP042582_1_1988058_1989338 or NZ_CP042582_1_2635622_2637013.
- NH3 + ATP + L-Glutamate -> Phosphate + H+ + ADP + L-Glutamine in the cytosol. L-Glutamate:ammonia ligase (ADP-forming) (EC 6.3.1.2), encoded by NZ_CP042582_1_1988058_1989338 or NZ_CP042582_1_2635622_2637013. KEGG R00253; MetaNetX MNXR100024.
- H2O + L-Glutamine -> NH3 + L-Glutamate in the cytosol. L-Glutamine amidohydrolase (EC 3.5.1.38, 3.5.1.2), encoded by NZ_CP042582_1_4037389_4038069. KEGG R00256; MetaNetX MNXR100030.

Genes: NZ_CP042582_1_1988058_1989338, NZ_CP042582_1_2635622_2637013, NZ_CP042582_1_4037389_4038069

Subsystem: ammonia assimilation cycle III